Solute transport > carrier-mediated transport > IT superfamily > DASS family > di-/tricarboxylate transporter (TDT)
Chenopodium quinoa, MapMan bin assignment (MapMan store resource 546)

Identifier: 24.2.7.1.1
Parent bin: Solute transport > carrier-mediated transport > IT superfamily > DASS family

Genes assigned to this bin (2):
- aur62012806-ra
- aur62021848-ra
